Organism: Mus musculus (translated from human by orthology)
Evidence: text mining, prediction, high-throughput screens or automatic expansion of pathway diagrams; not curated as such by hand

Text-mined or predicted regulation:
Rara (Retinoic acid receptor alpha) induces transcription of [this gene product] [GEREDB, RegNetwork, TRED, DoRothEA confidence D; PMID 10048416, 16329108, 7511050, 9160665]
Gata3 (Trans-acting T-cell-specific transcription factor GATA-3) induces transcription of [this gene product] [ExTRI; PMID 11301190]
Irf1 (Interferon regulatory factor 1) induces transcription of [this gene product] [ExTRI; PMID 17947510]
Ncoa2 (Nuclear receptor coactivator 2) induces transcription of [this gene product] [GEREDB; PMID 19805480]
Transcription factors without a cited paper, each regulates transcription of [this gene product]: Ar [RegNetwork, TRED, DoRothEA confidence D]; Bcl11a, Pcgf2 [ReMap, DoRothEA confidence D]; Cebpa, Ctcf, Ets1, Fos, Runx1, Stat1, Vdr [PAZAR, DoRothEA confidence D]; Spi1 [ARACNe-GTEx, ENCODE-proximal, PAZAR, DoRothEA confidence D]

Target: Cd38
Identifier: P56528
Protein name: ADP-ribosyl cyclase/cyclic ADP-ribose hydrolase 1